A KEGG organism pathway
Organism: Marinobacter similis (Prokaryotes > Bacteria > other Gammaproteobacteria > Marinobacter)
Projected from a reference pathway through KEGG orthologs, so not all of it need apply to this organism.

[Reactions]
* Phosphatidylcholine => (9Z,12Z,15Z)-Octadecatrienoic acid. Phosphatidylcholine + H2O <=> 1-Acyl-sn-glycero-3-phosphocholine + (9Z,12Z,15Z)-Octadecatrienoic acid (R07859, EC 3.1.1.4). Catalysed by phospholipase A1/A2: AU14_11310.
* Phosphatidylcholine => (9Z,12Z,15Z)-Octadecatrienoic acid. Phosphatidylcholine + H2O <=> 2-Acyl-sn-glycero-3-phosphocholine + (9Z,12Z,15Z)-Octadecatrienoic acid (R07860, EC 3.1.1.32). Catalysed by phospholipase A1/A2: AU14_11310.

This pathway is alpha-Linolenic acid metabolism - Marinobacter similis.
KEGG pathway msx00592
Class: Metabolism > Lipid metabolism
